Pathway: Fatty acid degradation - Ferrigenium straubiae
KEGG pathway fst00071
Organism: Ferrigenium straubiae (Prokaryotes > Bacteria > Betaproteobacteria > Ferrigenium)
Derived from the reference map by orthology, which does not show that the pathway is active here.
Only part of this genome's gene assignments is listed here.
Class: Metabolism > Lipid metabolism

Reactions
Palmitoyl-CoA => trans-Hexadec-2-enoyl-CoA. Palmitoyl-CoA + FAD <=> trans-Hexadec-2-enoyl-CoA + FADH2 (R01279, EC 1.3.99.-). Catalysed by acyl-CoA dehydrogenase: ACRRNM_04830.
Tetradecanoyl-CoA => trans-Tetradec-2-enoyl-CoA. Tetradecanoyl-CoA + FAD <=> trans-Tetradec-2-enoyl-CoA + FADH2 (R03990, EC 1.3.99.-). Catalysed by acyl-CoA dehydrogenase: ACRRNM_04830.
Lauroyl-CoA => 2-trans-Dodecenoyl-CoA. Lauroyl-CoA + FAD <=> 2-trans-Dodecenoyl-CoA + FADH2 (R03857, EC 1.3.99.-). Catalysed by acyl-CoA dehydrogenase: ACRRNM_04830.
Decanoyl-CoA => trans-Dec-2-enoyl-CoA. Decanoyl-CoA + FAD <=> trans-Dec-2-enoyl-CoA + FADH2 (R04754, EC 1.3.99.-). Catalysed by acyl-CoA dehydrogenase: ACRRNM_04830.
Octanoyl-CoA => trans-Oct-2-enoyl-CoA. Octanoyl-CoA + FAD <=> trans-Oct-2-enoyl-CoA + FADH2 (R03777, EC 1.3.99.-). Catalysed by acyl-CoA dehydrogenase: ACRRNM_04830.
Hexanoyl-CoA => trans-Hex-2-enoyl-CoA. Hexanoyl-CoA + FAD <=> trans-Hex-2-enoyl-CoA + FADH2 (R04751, EC 1.3.99.-). Catalysed by acyl-CoA dehydrogenase: ACRRNM_04830.
Butanoyl-CoA => Crotonoyl-CoA. Butanoyl-CoA + FAD <=> FADH2 + Crotonoyl-CoA (R01175, EC 1.3.99.-). Catalysed by acyl-CoA dehydrogenase: ACRRNM_04830.
